A KEGG organism pathway
Organism: Takifugu rubripes (torafugu) (Eukaryotes > Animals > Fishes > other Teleostei)
Derived from the reference map by orthology, which does not show that the pathway is active here.

Interactions and regulation (reference wiring, genes placed by orthology):
- sec13/sec31a/sec31b binds sec23a group (sec23a, sec24d, sec24b, sec24a, sec24c, 101067573 [SEC23], 105418056 [SEC24]) and sar1ab/sar1b.
- preb activates sar1ab/sar1b.
- ero1a/ero1b activates p4hb group (p4hb, pdia4, pdia6, txndc5).
- bcap31 binds the complex of ssr1 group (ssr1, ssr2, ssr3, ssr4, 101066901 [SSR1], 115248179 [SSR4]) + sec61a1a group (sec61a1a, sec61b, sec61g, 101075256 [SEC61A]).
- svip inhibits ubxn4 group (ubxn4, ubxn1, ubxn2a, ubxn6, nsfl1c) and nploc4.
- svip binds vcp.
- ubxn4 group binds vcp.
- nploc4 binds vcp and ufd1l.
- eif2ak3 activates eif2s1b by phosphorylation.
- eif2ak3 activates nfe2/nfe2l2a.
- eif2s1b activates atf4b/atf4a.
- atf4b/atf4a activates ddit3.
- ddit3 inhibits bcl2b.
- nfe2/nfe2l2a activates ddit3.
- wfs1b/wfs1a inhibits atf6/atf6b.
- atf6/atf6b activates ddit3.
- ern2/ern1 activates traf2b/101064444 [TRAF2]/101075779 [TRAF2] and xbp1.
- traf2b/101064444 [TRAF2]/101075779 [TRAF2] activates map3k5/101071039 [MAP3K5].
- map3k5/101071039 [MAP3K5] activates map2k7.
- map2k7 activates mapk8b group (mapk8b, mapk8a, mapk10, mapk9).
- xbp1 activates ddit3.
- bcl2b inhibits bax/101069964 [BAX]/101067511 [BAX].
- bax/101069964 [BAX]/101067511 [BAX] activates capn1a group (capn1a, capn1, 101070832 [CAPN1], 101072522 [CAPN1], 101080097 [CAPN1], 115247065 [CAPN1], 101064754 [CAPN2], 101076184 [CAPN2], 101076595 [CAPN2]).

Genes:
- sec61a1a (101061140): protein transport protein Sec61 subunit alpha [K10956]
- 101075256: protein transport protein Sec61 subunit alpha-like 1 [K10956]
- sec61b (101076269): protein transport protein Sec61 subunit beta [K09481]
- sec61g (115251207): protein transport protein Sec61 subunit gamma [K07342]
- sec62 (101079550): translocation protein SEC62 [K12275]
- sec63 (101074362): translocation protein SEC63 homolog [K09540]
- rpn1 (101076301): dolichyl-diphosphooligosaccharide--protein glycosyltransferase subunit 1 [K12666]
- rpn2 (101073027): dolichyl-diphosphooligosaccharide--protein glycosyltransferase subunit 2 isoform X2 [K12667]
- dad1 (101077296): dolichyl-diphosphooligosaccharide--protein glycosyltransferase subunit DAD1 [K12668]
- ddost (101067153): dolichyl-diphosphooligosaccharide--protein glycosyltransferase 48 kDa subunit [K12670]
- 101076802: dolichyl-diphosphooligosaccharide--protein glycosyltransferase subunit STT3B [K07151; EC 2.4.99.18]
- stt3a (101077895): dolichyl-diphosphooligosaccharide--protein glycosyltransferase subunit STT3A [K07151; EC 2.4.99.18]
- 101073975: LOW QUALITY PROTEIN: dolichyl-diphosphooligosaccharide--protein glycosyltransferase subunit STT3B [K07151; EC 2.4.99.18]
- 101066134: magnesium transporter protein 1 [K19478]
- tusc3 (101063622): tumor suppressor candidate 3 [K19478]
- ostc (101061270): oligosaccharyltransferase complex subunit OSTC [K26501]
- tmem258 (115251023): transmembrane protein 258 [K26502]
- mogs (101061971): mannosyl-oligosaccharide glucosidase [K01228; EC 3.2.1.106]
- ckap4 (101075696): cytoskeleton-associated protein 4 isoform X1 [K13999]
- rrbp1a (101065193): ribosome-binding protein 1 isoform X1 [K14000]
- sil1 (101063920): nucleotide exchange factor SIL1 [K14001]
- hyou1 (101065326): hypoxia up-regulated protein 1 [K09486]
- hspa5 (101063130): endoplasmic reticulum chaperone BiP [K09490; EC 5.6.1.10]
- dnajb11 (101077464): dnaJ homolog subfamily B member 11 [K09517]
- 101064950: dnaJ homolog subfamily C member 1 [K09521]
- 115247908: dnaJ homolog subfamily C member 1-like [K09521]
- dnajc3b (101061949): dnaJ homolog subfamily C member 3-like [K09523]
- dnajc3a (101063494): dnaJ homolog subfamily C member 3 [K09523]
- dnajc10 (101070494): dnaJ homolog subfamily C member 10 [K09530; EC 1.8.4.-]
- hsp90b1 (101078160): endoplasmin [K09487]
- ganabb (101062108): neutral alpha-glucosidase AB isoform X1 [K05546; EC 3.2.1.207]
- prkcsh (101061409): glucosidase 2 subunit beta isoform X1 [K08288]
- canx (101070859): calnexin-like [K08054]
- pdia3 (101079898): protein disulfide-isomerase A3 [K08056; EC 5.3.4.1]
- pdia8 (101067334): protein disulfide-isomerase A3-like [K08056; EC 5.3.4.1]
- calr (101072647): calreticulin [K08057]
- calr3b (101074526): calreticulin [K08057]
- man1a2 (101071492): LOW QUALITY PROTEIN: mannosyl-oligosaccharide 1,2-alpha-mannosidase IB [K01230; EC 3.2.1.113]
- 101068067: mannosyl-oligosaccharide 1,2-alpha-mannosidase IA isoform X2 [K01230; EC 3.2.1.113]
- 101064343: LOW QUALITY PROTEIN: mannosyl-oligosaccharide 1,2-alpha-mannosidase IA-like [K01230; EC 3.2.1.113]
- man1b1a (101072461): endoplasmic reticulum mannosyl-oligosaccharide 1,2-alpha-mannosidase-like [K23741; EC 3.2.1.209]
- man1b1b (105418968): endoplasmic reticulum mannosyl-oligosaccharide 1,2-alpha-mannosidase-like isoform X1 [K23741; EC 3.2.1.209]
- lman2 (101070027): vesicular integral-membrane protein VIP36 [K10082]
- lman1 (101075962): protein ERGIC-53 [K10080]
- preb (101069970): prolactin regulatory element-binding protein [K14003]
- sar1ab (101072837): GTP-binding protein SAR1b-like isoform X2 [K07953; EC 3.6.5.-]
- sar1b (101069304): GTP-binding protein SAR1b [K07953; EC 3.6.5.-]
- sec13 (101062656): protein SEC13 homolog [K14004]
- sec31a (101061108): protein transport protein Sec31A isoform X2 [K14005]
- sec31b (101073109): protein transport protein Sec31A-like isoform X1 [K14005]
- sec23a (101070501): protein transport protein Sec23A [K14006]
- 101067573: protein transport protein Sec23B isoform X1 [K14006]
- sec24d (101061950): protein transport protein Sec24D [K14007]
- sec24b (101073617): protein transport protein Sec24B-like isoform X2 [K14007]
- sec24a (101077197): protein transport protein Sec24A isoform X2 [K14007]
- 105418056: protein transport protein Sec24C-like isoform X2 [K14007]
- sec24c (101061925): LOW QUALITY PROTEIN: protein transport protein Sec24C [K14007]
- uggt2 (101078292): UDP-glucose:glycoprotein glucosyltransferase 2 isoform X1 [K11718; EC 2.4.1.-]
- uggt1 (101061848): UDP-glucose:glycoprotein glucosyltransferase 1 [K11718; EC 2.4.1.-]
- edem1 (101061518): ER degradation-enhancing alpha-mannosidase-like protein 1 isoform X2 [K10084]
- edem2 (101062875): ER degradation-enhancing alpha-mannosidase-like protein 2 [K10085]
- edem3 (101079995): ER degradation-enhancing alpha-mannosidase-like protein 3 isoform X3 [K10086]
- 101067969: ER degradation-enhancing alpha-mannosidase-like protein 3 [K10086]
- p4hb (101076214): protein disulfide-isomerase [K09580; EC 5.3.4.1]
- pdia4 (101064319): protein disulfide-isomerase A4 [K09582; EC 5.3.4.1]
- pdia6 (101077277): protein disulfide-isomerase A6 isoform X1 [K09584; EC 5.3.4.1]
- txndc5 (101079902): thioredoxin domain-containing protein 5 [K13984; EC 5.3.4.1]
- ero1a (101064419): ERO1-like protein alpha [K10950; EC 1.8.4.-]
- ero1b (101065233): ERO1-like protein beta isoform X1 [K10976; EC 1.8.4.-]
- os9 (101070773): protein OS-9 isoform X1 [K10088]
- erlec1 (101077698): endoplasmic reticulum lectin 1 isoform X1 [K14008]
- 101066901: translocon-associated protein subunit alpha-like [K13249]
- ssr1 (101079864): translocon-associated protein subunit alpha isoform X2 [K13249]
- ssr2 (101063218): translocon-associated protein subunit beta [K13250]
- ssr3 (101075017): translocon-associated protein subunit gamma [K13251]
- ssr4 (101063784): translocon-associated protein subunit delta [K04571]
- 115248179: translocon-associated protein subunit delta-like [K04571]
- bcap31 (101073353): B-cell receptor-associated protein 31 [K14009]
- 101067090: translocating chain-associated membrane protein 1-like 1 [K14010]
- tram1 (101065979): translocating chain-associated membrane protein 1 isoform X1 [K14010]
- derl1 (101061860): derlin-1 [K11519]
- derl2 (101070971): derlin-2 [K13989]
- ubxn4 (101070958): UBX domain-containing protein 4 isoform X1 [K24348]
- ubxn1 (101075469): UBX domain-containing protein 1 [K24348]
- ubxn2a (101076897): UBX domain-containing protein 2A isoform X1 [K24349]
- ubxn6 (101074819): UBX domain-containing protein 6 isoform X1 [K14011]
- nsfl1c (101072983): NSFL1 cofactor p47 isoform X1 [K14012]
- svip (105416963): small VCP/p97-interacting protein [K14014]
- vcp (101075785): transitional endoplasmic reticulum ATPase [K13525]
- nploc4 (101075431): nuclear protein localization protein 4 homolog [K14015]
- ufd1l (101063535): ubiquitin recognition factor in ER-associated degradation protein 1 [K14016]
- 101071708: heat shock 70 kDa protein 1-like [K03283]
- 101067097: heat shock 70 kDa protein 1-like [K03283]
- hspa1b (101067989): heat shock 70 kDa protein-like [K03283]
- hsc70 (101075813): heat shock cognate 71 kDa protein-like [K03283]
- 101077308: heat shock 70 kDa protein 1-like [K03283]
- 101067318: heat shock 70 kDa protein 1 [K03283]
- hspa8 (101063324): heat shock cognate 71 kDa protein [K03283]
- 101073999: heat shock 70 kDa protein 1 isoform X1 [K03283]
- dnaja2b (101073900): dnaJ homolog subfamily A member 2-like [K09503]
- 101073610: dnaJ homolog subfamily A member 2 [K09503]
- dnajb1b (101074424): dnaJ homolog subfamily B member 1 [K09507]
- dnajb1a (101070194): dnaJ homolog subfamily B member 1-like [K09507]
- dnajb2 (101067222): dnaJ homolog subfamily B member 2 isoform X1 [K09508]
- dnajb12b (101061766): dnaJ homolog subfamily B member 12 [K09518]
- dnajb12a (101079430): dnaJ homolog subfamily B member 12-like isoform X2 [K09518]
- dnajc5aa (101073355): dnaJ homolog subfamily C member 5 [K09525]
- dnajc5ga (101071682): dnaJ homolog subfamily C member 5G isoform X2 [K09525]
- 101061153: LOW QUALITY PROTEIN: dnaJ homolog subfamily C member 5-like [K09525]
- dnajc5gb (101073875): dnaJ homolog subfamily C member 5-like isoform X1 [K09525]
- 115247922: dnaJ homolog subfamily C member 5B-like [K09525]
- hsp90ab1 (101076976): heat shock protein HSP 90-beta [K04079]
- hsp90aa1.1 (101069079): heat shock protein HSP 90-alpha 1 [K04079]
- hsp90aa1.2 (101068853): heat shock protein HSP 90-alpha [K04079]
- hspa4l (101075949): heat shock 70 kDa protein 4L [K09485]
- bag1 (101070094): BAG family molecular chaperone regulator 1 [K09555]
- bag2 (101072767): BAG family molecular chaperone regulator 2 [K09556]
- hspbp1 (101070193): hsp70-binding protein 1 [K09562]
- cryaa (101064246): alpha-crystallin A chain-like [K09541]
- hspb6 (101076268): heat shock protein beta-6 isoform X2 [K09542]
- 101066139: alpha-crystallin B chain [K09542]
- yod1 (101075181): ubiquitin thioesterase OTU1 [K13719; EC 3.1.2.-]
- plaa (101061044): phospholipase A-2-activating protein [K14018]
- rad23aa (101075890): UV excision repair protein RAD23 homolog A isoform X2 [K10839]
- rad23b (101073063): UV excision repair protein RAD23 homolog B [K10839]
- ubqln4 (101073227): ubiquilin-4 [K04523]
- 101075603: peptide-N(4)-(N-acetyl-beta- glucosaminyl)asparagine amidase [K01456; EC 3.5.1.52]
- 115248097: peptide-N(4)-(N-acetyl-beta- glucosaminyl)asparagine amidase-like [K01456; EC 3.5.1.52]
- atxn3 (101073729): ataxin-3-like [K11863; EC 3.4.22.-]
- ube4b (101077319): ubiquitin conjugation factor E4 B isoform X3 [K10597; EC 2.3.2.27]
- eif2ak3 (101068654): eukaryotic translation initiation factor 2-alpha kinase 3 [K08860; EC 2.7.11.1]
- eif2s1b (101076750): eukaryotic translation initiation factor 2 subunit 1 [K03237]
- nfe2 (101077394): transcription factor NF-E2 45 kDa subunit [K05638]
- nfe2l2a (101064613): nuclear factor erythroid 2-related factor 2 [K05638]
- atf4b (101075957): cyclic AMP-dependent transcription factor ATF-4-like [K04374]
- atf4a (101070714): cyclic AMP-dependent transcription factor ATF-4 isoform X2 [K04374]
- ddit3 (101061813): DNA damage-inducible transcript 3 protein [K04452]
- bcl2b (101071405): apoptosis regulator Bcl-2 [K02161]
- atf6 (101078942): cyclic AMP-dependent transcription factor ATF-6 alpha [K09054]
- atf6b (101073153): cyclic AMP-dependent transcription factor ATF-6 beta [K09049]
- wfs1b (101062334): wolframin [K14020]
- wfs1a (101064513): wolframin-like isoform X1 [K14020]
- mbtps1 (101067515): membrane-bound transcription factor site-1 protease isoform X1 [K08653; EC 3.4.21.112]
- mbtps2 (101072394): membrane-bound transcription factor site-2 protease isoform X2 [K07765; EC 3.4.24.85]
- xbp1 (654272): X-box-binding protein 1 [K09027]
- ern2 (101067048): serine/threonine-protein kinase/endoribonuclease IRE1-like [K08852; EC 2.7.11.1, 3.1.26.-]
- ern1 (101071946): serine/threonine-protein kinase/endoribonuclease IRE1-like isoform X1 [K08852; EC 2.7.11.1, 3.1.26.-]
- traf2b (101076265): TNF receptor-associated factor 2 [K03173; EC 2.3.2.27]
- 101064444: TNF receptor-associated factor 2-like [K03173; EC 2.3.2.27]
- 101075779: TNF receptor-associated factor 2-like isoform X1 [K03173; EC 2.3.2.27]
- 101071039: mitogen-activated protein kinase kinase kinase 5-like isoform X1 [K04426; EC 2.7.11.25]
- map3k5 (101061432): mitogen-activated protein kinase kinase kinase 5 [K04426; EC 2.7.11.25]
- map2k7 (101064650): dual specificity mitogen-activated protein kinase kinase 7 isoform X1 [K04431; EC 2.7.12.2]
- mapk8b (101073575): mitogen-activated protein kinase 8 isoform X1 [K04440; EC 2.7.11.24]
- mapk8a (101070190): mitogen-activated protein kinase 8 isoform X3 [K04440; EC 2.7.11.24]
- mapk10 (101067839): mitogen-activated protein kinase 10 isoform X2 [K04440; EC 2.7.11.24]
- mapk9 (101078548): mitogen-activated protein kinase 9 [K04440; EC 2.7.11.24]
- bax (101068139): apoptosis regulator BAX [K02159]
- 101069964: apoptosis regulator BAX-like [K02159]
- 101067511: apoptosis regulator BAX-like [K02159]
- 101070832: calpain-1 catalytic subunit-like isoform X2 [K01367; EC 3.4.22.52]
- capn1a (101075956): calpain-1 catalytic subunit [K01367; EC 3.4.22.52]
- capn1 (101063922): calpain-1 catalytic subunit-like [K01367; EC 3.4.22.52]
- 101072522: calpain-1 catalytic subunit-like isoform X1 [K01367; EC 3.4.22.52]
- 101080097: LOW QUALITY PROTEIN: calpain-8-like [K01367; EC 3.4.22.52]
- 115247065: calpain-8-like isoform X1 [K01367; EC 3.4.22.52]
- 101064754: calpain-2 catalytic subunit-like [K03853; EC 3.4.22.53]
- 101076184: calpain-2 catalytic subunit-like isoform X2 [K03853; EC 3.4.22.53]
- 101076595: calpain-2 catalytic subunit-like isoform X2 [K03853; EC 3.4.22.53]
- marchf6 (101066351): E3 ubiquitin-protein ligase MARCH6 isoform X1 [K10661; EC 2.3.2.27]
- 101075280: E3 ubiquitin-protein ligase MARCH6-like [K10661; EC 2.3.2.27]
- ube2j1 (101076776): ubiquitin-conjugating enzyme E2 J1 [K10578; EC 2.3.2.23]
- ube2j2 (101075623): ubiquitin-conjugating enzyme E2 J2 isoform X1 [K04554; EC 2.3.2.23]
- ube2g1a (101076431): ubiquitin-conjugating enzyme E2 G1 [K10575; EC 2.3.2.23]
- 101074150: ubiquitin-conjugating enzyme E2 G1-like isoform X2 [K10575; EC 2.3.2.23]
- 101069640: ubiquitin-conjugating enzyme E2 G1-like [K10575; EC 2.3.2.23]
- 115252688: ubiquitin-conjugating enzyme E2 G1-like [K10575; EC 2.3.2.23]
- 115252689: ubiquitin-conjugating enzyme E2 G1-like [K10575; EC 2.3.2.23]
- syvn1 (101068397): E3 ubiquitin-protein ligase synoviolin [K10601; EC 2.3.2.27]
- rnf5 (101076913): E3 ubiquitin-protein ligase RNF5 [K10666; EC 2.3.2.27]
- rnf185 (101065746): E3 ubiquitin-protein ligase RNF185 [K10666; EC 2.3.2.27]
- selenos (101067820): selenoprotein S [K14025]
- 115251939: selenoprotein S-like [K14025]
- 115251968: selenoprotein S-like [K14025]
- sel1l (101065768): protein sel-1 homolog 1 isoform X1 [K14026]
- herpud1 (101077032): homocysteine-responsive endoplasmic reticulum-resident ubiquitin-like domain member 1 protein [K14027]
- amfr (101064558): E3 ubiquitin-protein ligase AMFR [K10636; EC 2.3.2.36]
- stub1 (101075352): E3 ubiquitin-protein ligase CHIP [K09561; EC 2.3.2.27]
- 101062529: ubiquitin-conjugating enzyme E2 D2 [K06689; EC 2.3.2.23]
- ube2d4 (101069170): ubiquitin-conjugating enzyme E2 D4 [K06689; EC 2.3.2.23]
- ube2d2 (101070684): ubiquitin-conjugating enzyme E2 D2 [K06689; EC 2.3.2.23]
- ube2d2l (101078814): ubiquitin-conjugating enzyme E2 2-like isoform X1 [K06689; EC 2.3.2.23]
- 101078887: ubiquitin-conjugating enzyme E2-17 kDa-like isoform X2 [K06689; EC 2.3.2.23]
- prkn (101073892): E3 ubiquitin-protein ligase parkin [K04556; EC 2.3.2.31]
- 101079814: RING-box protein 1 [K03868; EC 2.3.2.32]
- 115248454: E3 ubiquitin-protein ligase RBX1 [K03868; EC 2.3.2.32]
- 115249889: E3 ubiquitin-protein ligase RBX1 [K03868; EC 2.3.2.32]
- 115249890: RING-box protein 1-like [K03868; EC 2.3.2.32]
- cul1 (101068951): LOW QUALITY PROTEIN: cullin-1 [K03347]
- skp1 (101068627): S-phase kinase-associated protein 1 [K03094]
- fbxo2 (101068318): F-box only protein 2-like [K10099]
- 101066414: F-box only protein 6-like [K10100]

Compounds on the reference map, across all species:
Calcium cation; (Glc)3 (GlcNAc)2 (Man)9 (Asn)1; (Glc)1 (GlcNAc)2 (Man)9 (Asn)1; (GlcNAc)2 (Man)9 (Asn)1; (GlcNAc)2 (Man)5 (Asn)1; (GlcNAc)2 (Man)8 (Asn)1

This pathway is Protein processing in endoplasmic reticulum - Takifugu rubripes (torafugu).
KEGG pathway tru04141
Class: Genetic Information Processing > Folding, sorting and degradation

The endoplasmic reticulum (ER) is a subcellular organelle where proteins are folded with the help of lumenal chaperones. Newly synthesized peptides enter the ER via the sec61 pore and are glycosylated. Correctly folded proteins are packaged into transport vesicles that shuttle them to the Golgi complex. Misfolded proteins are retained within the ER lumen in complex with molecular chaperones. Proteins that are terminally misfolded bind to BiP and are directed toward degradation through the proteasome in a process called ER-associated degradation (ERAD). Accumulation of misfolded proteins in the ER causes ER stress and activates a signaling pathway called the unfolded protein response (UPR). In certain severe situations, however, the protective mechanisms activated by the UPR are not sufficient to restore normal ER function and cells die by apoptosis.

Related pathways:
- N-Glycan biosynthesis; Proteasome; Protein export; Apoptosis
